Gluconeogenesis in Nitrobacter winogradskyi Nb-255

Class: Carbohydrate biosynthesis. Proteins placed by automatic annotation (unreviewed entries).

Member: triose-phosphate isomerase (EC 5.3.1.1). Genes: tpiA (Nwi_1835, Q3SRJ6)
  D-glyceraldehyde 3-phosphate = dihydroxyacetone phosphate [RHEA:18585]
